Organism: Shimia abyssi. Proteins placed by automatic annotation (unreviewed entries).

Sub-pathway: N(2)-acetyl-L-ornithine from L-glutamate
Step 1 of 4: amino-acid N-acetyltransferase (EC 2.3.1.1); glutamate N-acetyltransferase (EC 2.3.1.35). Genes: argJ (CLV88_11376, A0A2P8F8G4)
  L-glutamate + acetyl-CoA = N-acetyl-L-glutamate + CoA + H(+) [RHEA:24292]
  N(2)-acetyl-L-ornithine + L-glutamate = N-acetyl-L-glutamate + L-ornithine [RHEA:15349]
Step 2 of 4: acetylglutamate kinase (EC 2.7.2.8). Genes: argB (CLV88_11065, A0A2P8F9T2)
  N-acetyl-L-glutamate + ATP = N-acetyl-L-glutamyl 5-phosphate + ADP [RHEA:14629]
Step 3 of 4: N-acetyl-gamma-glutamyl-phosphate reductase (EC 1.2.1.38). Genes: argC (CLV88_103297, A0A2P8FFZ9)
  N-acetyl-L-glutamate 5-semialdehyde + phosphate + NADP(+) = N-acetyl-L-glutamyl 5-phosphate + NADPH + H(+) [RHEA:21588]

Sub-pathway: carbamoyl phosphate from bicarbonate
Step 1 of 1: carbamoyl-phosphate synthase (glutamine-hydrolyzing) (EC 6.3.5.5). Genes: carA (CLV88_10847, A0A2P8FAZ1)
  hydrogencarbonate + L-glutamine + 2 ATP + H2O = carbamoyl phosphate + L-glutamate + 2 ADP + phosphate + 2 H(+) [RHEA:18633]
  L-glutamine + H2O = L-glutamate + NH4(+) [RHEA:15889]
Step 1 of 1: carbamoyl-phosphate synthase (glutamine-hydrolyzing) (EC 6.3.5.5); carbamoyl-phosphate synthase (ammonia) (EC 6.3.4.16). Genes: carB (CLV88_101380, A0A2P8FJQ7)
  hydrogencarbonate + L-glutamine + 2 ATP + H2O = carbamoyl phosphate + L-glutamate + 2 ADP + phosphate + 2 H(+) [RHEA:18633]
  hydrogencarbonate + NH4(+) + 2 ATP = carbamoyl phosphate + 2 ADP + phosphate + 2 H(+) [RHEA:18029]

Sub-pathway: L-arginine from L-ornithine and carbamoyl phosphate
Step 2 of 3: argininosuccinate synthase (EC 6.3.4.5). Genes: argG (CLV88_11348, A0A2P8F8D9)
  L-citrulline + L-aspartate + ATP = 2-(N(omega)-L-arginino)succinate + AMP + diphosphate + H(+) [RHEA:10932]
Step 3 of 3: argininosuccinate lyase (EC 4.3.2.1). Genes: argH (CLV88_104157, A0A2P8FEF3), argH (CLV88_104266, A0A2P8FEQ3)
  2-(N(omega)-L-arginino)succinate = fumarate + L-arginine [RHEA:24020]

Pathway: L-arginine biosynthesis (amino-acid biosynthesis) in Shimia abyssi.
